Pathway: Drug metabolism - cytochrome P450 - Vidua macroura (Pin-tailed whydah)
KEGG pathway vmc00982
Organism: Vidua macroura (Pin-tailed whydah) (Eukaryotes > Animals > Birds > Passeriformes)
The steps and any description are KEGG's general ones. This genome's genes are matched to them by orthology.
Only part of this genome's gene assignments is listed here.
Class: Metabolism > Xenobiotics biodegradation and metabolism

## Reactions
  Aldophosphamide => 4-Glutathionyl cyclophosphamide. Aldophosphamide + Glutathione <=> 4-Glutathionyl cyclophosphamide + H2O (R08280, EC 2.5.1.18). Catalysed by prostaglandin-H2 D-isomerase / glutathione transferase: HPGDS (128806425); glutathione S-transferase kappa 1: GSTK1 (128803586).
  Aldophosphamide => Alcophosphamide. Aldophosphamide + NADH + H+ <=> Alcophosphamide + NAD+ (R08281, EC 1.1.1.1). Catalysed by S-(hydroxymethyl)glutathione dehydrogenase / alcohol dehydrogenase: 128806683.
  Aldophosphamide => Carboxyphosphamide. Aldophosphamide + NAD+ + H2O <=> Carboxyphosphamide + NADH + H+ (R08282, EC 1.2.1.5). Catalysed by aldehyde dehydrogenase (NAD(P)+): 128808630.
  Aldophosphamide => Carboxyphosphamide. Aldophosphamide + NADP+ + H2O <=> Carboxyphosphamide + NADPH + H+ (R08283, EC 1.2.1.5). Catalysed by aldehyde dehydrogenase (NAD(P)+): 128808630.
  2-Phenyl-1,3-propanediol monocarbamate => 3-Carbamoyl-2-phenylpropionaldehyde. 2-Phenyl-1,3-propanediol monocarbamate + NAD+ <=> 3-Carbamoyl-2-phenylpropionaldehyde + NADH + H+ (R08306, EC 1.1.1.1). Catalysed by S-(hydroxymethyl)glutathione dehydrogenase / alcohol dehydrogenase: 128806683.
  3-Carbamoyl-2-phenylpropionaldehyde => 3-Carbamoyl-2-phenylpropionic acid. 3-Carbamoyl-2-phenylpropionaldehyde + NAD+ + H2O <=> 3-Carbamoyl-2-phenylpropionic acid + NADH + H+ (R08307, EC 1.2.1.5). Catalysed by aldehyde dehydrogenase (NAD(P)+): 128808630.
  4-Hydroxy-5-phenyltetrahydro-1,3-oxazin-2-one => 5-Phenyl-1,3-oxazinane-2,4-dione. 4-Hydroxy-5-phenyltetrahydro-1,3-oxazin-2-one + NAD+ <=> 5-Phenyl-1,3-oxazinane-2,4-dione + NADH + H+ (R08310, EC 1.1.1.1). Catalysed by S-(hydroxymethyl)glutathione dehydrogenase / alcohol dehydrogenase: 128806683.
  Didemethylcitalopram => Citalopram aldehyde. Didemethylcitalopram + H2O + Oxygen <=> Citalopram aldehyde + Ammonia + Hydrogen peroxide (R08348, EC 1.4.3.4). Catalysed by monoamine oxidase: MAOB (128803887), 128803902.
  Citalopram aldehyde => Citalopram propionic acid. Citalopram aldehyde + H2O + Oxygen <=> Citalopram propionic acid + Hydrogen peroxide (R08349, EC 1.2.3.1). Catalysed by aldehyde oxidase: AOX1 (128809996).
  Demethylcitalopram => Citalopram aldehyde. Demethylcitalopram + Oxygen + H2O <=> Citalopram aldehyde + Methylamine + Hydrogen peroxide (R08347, EC 1.4.3.4). Catalysed by monoamine oxidase: MAOB, 128803902.
  Citalopram (USP/INN) => Citalopram aldehyde. Citalopram + Oxygen + H2O <=> Citalopram aldehyde + Dimethylamine + Hydrogen peroxide (R08346, EC 1.4.3.4). Catalysed by monoamine oxidase: MAOB, 128803902.
